Pathway: Pentose and glucuronate interconversions - Gimesia benthica
KEGG pathway gim00040
Organism: Gimesia benthica (Prokaryotes > Bacteria > Planctomycetota > Gimesia)
Derived from the reference map by orthology, which does not show that the pathway is active here.
Class: Metabolism > Carbohydrate metabolism

[Reactions]
UDP-glucose <=> UDP-glucuronate. UDP-glucose + H2O + 2 NAD+ <=> UDP-glucuronate + 2 NADH + 2 H+ (R00286, EC 1.1.1.22). Catalysed by UDPglucose 6-dehydrogenase: F1728_02075.
Xylitol <=> D-Xylulose. Xylitol + NAD+ <=> D-Xylulose + NADH + H+ (R01896, EC 1.1.1.14). Catalysed by L-iditol 2-dehydrogenase: F1728_15905.
D-Xylulose <=> D-Xylulose 5-phosphate. ATP + D-Xylulose <=> ADP + D-Xylulose 5-phosphate (R01639, EC 2.7.1.17). Catalysed by xylulokinase: xylB (F1728_20285).
D-Galacturonate => L-Galactonate. L-Galactonate + NADP+ <=> D-Galacturonate + NADPH + H+ (R07676, EC 1.1.1.-). Catalysed by D-galacturonate reductase: F1728_09400.
D-Galacturonate => L-Galactonate. L-Galactonate + NAD+ <=> D-Galacturonate + NADH + H+ (R10565, EC 1.1.1.-). Catalysed by D-galacturonate reductase: F1728_09400.
D-Glucuronate <=> D-Fructuronate (R01482, EC 5.3.1.12). Catalysed by glucuronate isomerase: F1728_08820.
D-Mannonate <=> 2-Dehydro-3-deoxy-D-gluconate. D-Mannonate <=> 2-Dehydro-3-deoxy-D-gluconate + H2O (R05606, EC 4.2.1.8). Catalysed by mannonate dehydratase: F1728_20735.
D-Galacturonate <=> D-Tagaturonate (R01983, EC 5.3.1.12). Catalysed by glucuronate isomerase: F1728_08820.
L-Xylulose <=> L-Xylulose 1-phosphate. ATP + L-Xylulose <=> ADP + L-Xylulose 1-phosphate (R01902, EC 2.7.1.5). Catalysed by rhamnulokinase: rhaB (F1728_29100).
2-Dehydro-3-deoxy-D-xylonate => 2,5-Dioxopentanoate. 2-Dehydro-3-deoxy-D-xylonate <=> 2,5-Dioxopentanoate + H2O (R09186, EC 4.2.1.141). Catalysed by 2-dehydro-3-deoxy-D-arabinonate dehydratase: F1728_10480.
2,5-Dioxopentanoate => 2-Oxoglutarate. 2,5-Dioxopentanoate + NADP+ + H2O <=> 2-Oxoglutarate + NADPH + H+ (R00264, EC 1.2.1.26). Catalysed by 2,5-dioxopentanoate dehydrogenase: F1728_29390.
D-Xylose <=> D-Xylulose (R01432, EC 5.3.1.5). Catalysed by xylose isomerase: xylA (F1728_22765).
D-Ribulose 5-phosphate <=> D-Xylulose 5-phosphate (R01529, EC 5.1.3.1). Catalysed by ribulose-phosphate 3-epimerase: rpe (F1728_01890).
D-Ribulose 1-phosphate <=> Glycerone phosphate + Glycolaldehyde (R12696, EC 4.1.2.17). Catalysed by L-fuculose-phosphate aldolase: F1728_18245.
L-Ribulose 5-phosphate <=> L-Xylulose 5-phosphate (R03244, EC 5.1.3.22). Catalysed by L-ribulose-5-phosphate 3-epimerase: F1728_27240, F1728_22290, F1728_17395, F1728_11550.
